Pathway: Methane metabolism - Amygdalobacter nucleatus
KEGG pathway anq00680
Organism: Amygdalobacter nucleatus (Prokaryotes > Bacteria > Clostridia > Amygdalobacter)
Genes are placed on KEGG's reference pathway by orthology. The organism may not use every step.
Class: Metabolism > Energy metabolism

## Formaldehyde assimilation, ribulose monophosphate pathway (module M00345, partly present)
1. D-Ribulose 5-phosphate + Formaldehyde => D-arabino-Hex-3-ulose 6-phosphate. Reaction R05338. No gene is listed for this step.
2. D-arabino-Hex-3-ulose 6-phosphate => D-Fructose 6-phosphate. Reaction R05339. No gene is listed for this step.
3. D-Fructose 6-phosphate => D-Fructose 1,6-bisphosphate. ATP + D-Fructose 6-phosphate <=> ADP + D-Fructose 1,6-bisphosphate (R00756, EC 2.7.1.11). Catalysed by 6-phosphofructokinase 1: pfkA (PYS63_03605); ATP-dependent phosphofructokinase / diphosphate-dependent phosphofructokinase: PYS63_00415.
4. D-Fructose 1,6-bisphosphate <=> D-Glyceraldehyde 3-phosphate. D-Fructose 1,6-bisphosphate <=> Glycerone phosphate + D-Glyceraldehyde 3-phosphate (R01068, EC 4.1.2.13). Catalysed by fructose-bisphosphate aldolase, class II: PYS63_01445, PYS63_02175.

## Further reactions
2-Phospho-D-glycerate <=> Phosphoenolpyruvate. 2-Phospho-D-glycerate <=> Phosphoenolpyruvate + H2O (R00658, EC 4.2.1.11). Catalysed by enolase 1/2/3: eno (PYS63_06880).
Acetate <=> Acetyl phosphate. ATP + Acetate <=> ADP + Acetyl phosphate (R00315, EC 2.7.2.1). Catalysed by acetate kinase: PYS63_00490.
Acetyl phosphate <=> Acetyl-CoA. Acetyl-CoA + Orthophosphate <=> CoA + Acetyl phosphate (R00230, EC 2.3.1.8). Catalysed by phosphate acetyltransferase: pta (PYS63_00485).
2-Phospho-D-glycerate <=> 3-Phospho-D-glycerate (R01518, EC 5.4.2.11). Catalysed by 2,3-bisphosphoglycerate-dependent phosphoglycerate mutase: gpmA (PYS63_00180).
